Organism: Thermodesulfobacterium commune DSM 2178. Proteins placed by automatic annotation (unreviewed entries).

Sub-pathway: L-leucine from 3-methyl-2-oxobutanoate
Step 1 of 4: 2-isopropylmalate synthase (EC 2.3.3.13). Genes: leuA (HL41_05770, A0A075WV21)
  3-methyl-2-oxobutanoate + acetyl-CoA + H2O = (2S)-2-isopropylmalate + CoA + H(+) [RHEA:21524]
Step 2 of 4: 3-isopropylmalate dehydratase (EC 4.2.1.33). Genes: leuD (HL41_01255, A0A075WQI0), leuC (HL41_01260, A0A075WRI1)
  (2R,3S)-3-isopropylmalate = (2S)-2-isopropylmalate [RHEA:32287]
Step 4 of 4: branched-chain-amino-acid transaminase (EC 2.6.1.42). Genes: HL41_03820 (A0A075WUA1)
  L-isoleucine + 2-oxoglutarate = (S)-3-methyl-2-oxopentanoate + L-glutamate [RHEA:24801]
  L-valine + 2-oxoglutarate = 3-methyl-2-oxobutanoate + L-glutamate [RHEA:24813]
  L-leucine + 2-oxoglutarate = 4-methyl-2-oxopentanoate + L-glutamate [RHEA:18321]

Pathway: L-leucine biosynthesis (amino-acid biosynthesis) in Thermodesulfobacterium commune DSM 2178.
